Organism: Chryseobacterium piperi. Proteins placed by automatic annotation (unreviewed entries).

Member: phosphatidylglycerol--prolipoprotein diacylglyceryl transferase (EC 2.5.1.145). Genes: lgt (IQ37_12940, A0A086B7U9)
  L-cysteinyl-[prolipoprotein] + a 1,2-diacyl-sn-glycero-3-phospho-(1'-sn-glycerol) = an S-1,2-diacyl-sn-glyceryl-L-cysteinyl-[prolipoprotein] + sn-glycerol 1-phosphate + H(+) [RHEA:56712]

Pathway: lipoprotein biosynthesis (diacylglyceryl transfer) (protein modification) in Chryseobacterium piperi.
